# Multi-process regulation > calcium-dependent signalling > calcium sensor and kinase (CCaMK)

Organism: Physcomitrium patens
Source: MapMan bin assignment (MapMan store resource 542)

Genes assigned to this bin (2):
- pp3c19_20580v3.1
- pp3c21_15330v3.1

Identifier: 27.8.5
Parent bin: Multi-process regulation > calcium-dependent signalling
